UDP-alpha-D-glucuronate biosynthesis in Collinsella aerofaciens ATCC 25986

Class: Nucleotide-sugar biosynthesis. Proteins placed by automatic annotation (unreviewed entries).

Sub-pathway: UDP-alpha-D-glucuronate from UDP-alpha-D-glucose
Step 1 of 1: UDP-glucose 6-dehydrogenase (EC 1.1.1.22). Genes: GXM19_02620 (A4E6H9)
  UDP-alpha-D-glucose + 2 NAD(+) + H2O = UDP-alpha-D-glucuronate + 2 NADH + 3 H(+) [RHEA:23596]
